Methylglyoxal Metabolism in Aneurinibacillus tyrosinisolvens LL 002
Subsystem of EMBL GEMs Aneurinibacillus tyrosinisolvens LL 002, a genome-scale metabolic model of Aneurinibacillus tyrosinisolvens LL 002. It holds 4 reactions and 7 genes.
The model file names no subsystems; reactions are grouped by the subsystem or pathway that their identifiers have in BiGG, VMH, KEGG or MetaCyc, so a group may be only a fragment of its pathway.

- H2O + (R)-S-Lactoylglutathione → Reduced glutathione + H+ + D-Lactate in the cytosol. Hydroxyacylglutathione hydrolase (EC 3.1.2.6), encoded by WP_047153821.1 or WP_047154166.1 or WP_082129797.1.
- H+ + D-Lactaldehyde + NADH ⇌ (R)-Propane-1,2-diol + NAD+ in the cytosol. Lacaldehyde reductase (R-propane-1,2-diol forming) (EC 1.1.1.77), encoded by WP_082130035.1.
- Dihydroxyacetone phosphate → Methylglyoxal + Phosphate in the cytosol. Methylglyoxal synthase (EC 4.2.3.3), encoded by WP_047152527.1 or WP_047152600.1 (can also be spontaneous).
- H+ + Methylglyoxal + NADPH → Acetol + NADP+ in the cytosol. Aldose reductase (methylglyoxal) (EC 1.1.1.-), encoded by WP_047151065.1.